KDO(2)-lipid A biosynthesis in Litorilituus lipolyticus

Class: Glycolipid biosynthesis. Proteins placed by automatic annotation (unreviewed entries).

Sub-pathway: KDO(2)-lipid A from CMP-3-deoxy-D-manno-octulosonate and lipid IV(A)
Step 3 of 4: Kdo2-lipid IVA acyltransferase (EC 2.3.1.241). Genes: lpxL (EPA86_02115, A0A502L8A8)
  an alpha-Kdo-(2->4)-alpha-Kdo-(2->6)-lipid IVA + a fatty acyl-[ACP] = an alpha-Kdo-(2->4)-alpha-Kdo-(2->6)-(acyl)-lipid IVA + holo-[ACP] [RHEA:69396]

Not placed at a step:
Other members. Genes: acpP (EPA86_07105, A0A502KX30)
